MapMan bin: Photosynthesis > carbon dioxide-bicarbonate interconversion > alpha-type carbonic anhydrase
Species: Brassica napus
Database: MapMan bin assignment (PLAZA 5.0)
Identifier: 1.5.1
Parent bin: Photosynthesis > carbon dioxide-bicarbonate interconversion

Genes assigned to this bin (22):
- A01p12350
- A03p17260
- A03p52590
- A06p05130
- A06p05150
- A07p18750
- A08p15340
- A08p15380
- A09p15890
- A09p45810
- A10p31960
- C01p14850
- C02p01820
- C03p20370
- C03p83650
- C04p23300
- C05p06100
- C05p06120
- C07p51030
- C08p28000
- C09p19130
- C09p72670
